319707.12 (emmamglass/ProbioticsAndWomensHealth): Glycolysis / Gluconeogenesis
Organism: Mycolicibacterium aubagnense
29 reactions and 106 genes.
The model file names no subsystems; reactions are grouped by the subsystem or pathway that their identifiers have in BiGG, VMH, KEGG or MetaCyc, so a group may be only a fragment of its pathway.
Gene identifiers with a prefix, such as msg:MSMEI_6172, appear to be sequence matches in KEGG and can belong to other species.

- 3-Phosphoglycerate <-> 2-Phospho-D-glycerate in the cytosol. 2-Phospho-D-glycerate 2,3-phosphomutase (EC 5.4.2.1, 5.4.2.11, 5.4.2.12), encoded by msg:MSMEI_6172 or mhey:H2LOC_003155 or rge:RGE_44310 or mph:MLP_17010 or vaa:AX767_06645 or myn:MyAD_05290.
- 2-Phospho-D-glycerate <-> H2O + Phosphoenolpyruvate in the cytosol. 14-3-2-protein (EC 4.2.1.11), encoded by pfla:Pflav_081640 or mmc:Mmcs_4240.
- ADP + Phosphoenolpyruvate + H+ <-> ATP + Pyruvate in the cytosol. ATP:pyruvate 2-O-phosphotransferase (EC 2.7.1.40), encoded by mdr:MDOR_01350 or mgo:AFA91_23730 or mlp:MLM_2537.
- CoA + Pyruvate + 2 Oxidizedferredoxin <-> CO2 + Acetyl-CoA + H+ + 2 Reducedferredoxin in the cytosol. pyruvate synthase (EC 1.2.7.-, 1.2.7.1), encoded by myn:MyAD_18885 or myv:G155_19670.
- Acetyl-CoA + Dihydrolipoamide <-> CoA + S-Acetyldihydrolipoamide in the cytosol. DIHYDLIPACETRANS-RXN (EC 2.3.1.12), encoded by nag:AArcMg_1569 or rep:IE4803_CH03665 or mmc:Mmcs_3624 or vmo:VMUT_1161 or mhad:B586_16830.
- Lipoamide + 2-Hydroxyethyl-ThPP <-> TPP + S-Acetyldihydrolipoamide in the cytosol. 2-(alpha-Hydroxyethyl)thiamine diphosphate:lipoamide (EC 1.2.4.1), encoded by mye:AB431_12215 or msa:Mycsm_04388 or myv:G155_18555 or mye:AB431_12210 or mva:Mvan_4086.
- Pyruvate + TPP + H+ -> CO2 + 2-Hydroxyethyl-ThPP in the cytosol. pyruvate dehydrogenase E1 component alpha subunit (EC 1.2.4.1, 2.2.1.6, 4.1.1.1), encoded by mgo:AFA91_27670 or mye:AB431_12215 or msa:Mycsm_04388 or myv:G155_18555 or mye:AB431_12210 or mmc:Mmcs_1907 or aab:A4R43_22825 or msa:Mycsm_04004 or sho:SHJGH_1504 or mva:Mvan_4954 or mxe:MYXE_39350 or mva:Mvan_4086.
- Oxaloacetate + GTP <-> CO2 + GDP + Phosphoenolpyruvate in the cytosol. Gtp:Oxaloacetate Carboxy-Lyase (Adding Gtp;Phosphoenolpyruvate-Forming) (EC 4.1.1.32), encoded by mgi:Mflv_0451.
- D-Glucose <-> beta-D-Glucose in the cytosol. Aldose 1-epimerase (EC 5.1.3.3), encoded by mphl:MPHLCCUG_04700.
- ATP + beta-D-Glucose <-> ADP + H+ + beta-D-Glucose 6-phosphate in the cytosol. Glucokinase (EC 2.7.1.1, 2.7.1.2), encoded by art:Arth_0580 or kal:KALB_1990 or mva:Mvan_1251.
- D-glucose-6-phosphate <-> beta-D-Glucose 6-phosphate in the cytosol. Glucose-6-Phosphate Isomerase (EC 5.1.3.15, 5.3.1.9), encoded by sniv:SFSGTM_15350 or fri:FraEuI1c_6059 or msm:MSMEG_5541.
- beta-D-Glucose 6-phosphate <-> D-fructose-6-phosphate in the cytosol. Glucose-6-Phosphate Isomerase (EC 5.3.1.9), encoded by sniv:SFSGTM_15350 or fri:FraEuI1c_6059 or msm:MSMEG_5541.
- ATP + 3-Phosphoglycerate <-> ADP + 1,3-Bisphospho-D-glycerate in the cytosol. 3-PGK (EC 2.7.2.3), encoded by myv:G155_14075.
- Glyceraldehyde3-phosphate + NAD + Phosphate <-> 1,3-Bisphospho-D-glycerate + NADH + H+ in the cytosol. 3-phosphoglyceraldehyde dehydrogenase (EC 1.2.1.12, 1.2.1.59), encoded by myv:G155_02490 or mdx:BTO20_18545 or mter:4434518_02195 or mrh:MycrhN_0027 or mmin:MMIN_38770.
- NAD + Dihydrolipoamide-E <-> Enzyme N6-(lipoyl)lysine + NADH + H+ in the cytosol. Enzyme N6-(Dihydrolipoyl)Lysine:Nad+ Oxidoreductase; Dihydrolipoyl Dehydrogenase (EC 1.8.1.4), encoded by myn:MyAD_05160 or lil:LA_2115 or aak:AA2016_3784 or cthm:CFE_2278 or sace:GIY23_15780.
- Glucose-1-phosphate <-> D-glucose-6-phosphate in the cytosol. Phosphoglucomutase (EC 5.4.2.2, 5.4.2.5), encoded by mgo:AFA91_28465 or salx:SALLE_v1c03860.
- H2O + Glucose-1-phosphate -> Phosphate + ALPHA-D-GLUCOSE in the cytosol. Alpha-D-Glucose-1-Phosphate Phosphohydrolase (EC 3.1.3.10), encoded by brz:CFK38_08950.
- ATP + ALPHA-D-GLUCOSE <-> ADP + H+ + 6-O-phosphonato-alpha-D-glucopyranose in the cytosol. ATP:alpha-D-glucose 6-phosphotransferase (EC 2.7.1.1, 2.7.1.2), encoded by art:Arth_0580 or kal:KALB_1990 or mva:Mvan_1251.
- 6-O-phosphonato-alpha-D-glucopyranose <-> 6-O-phosphonato-beta-D-fructofuranose in the cytosol. RXN-6182 (EC 5.3.1.9), encoded by sniv:SFSGTM_15350 or fri:FraEuI1c_6059 or msm:MSMEG_5541.
- 1,6-di-O-phosphonato-beta-D-fructofuranose + H2O <-> Phosphate + 6-O-phosphonato-beta-D-fructofuranose in the cytosol. D-fructose 1,6-diphosphatase (EC 3.1.3.11), encoded by mva:Mvan_4648.
- ATP + 6-O-phosphonato-beta-D-fructofuranose <-> ADP + H+ + 1,6-di-O-phosphonato-beta-D-fructofuranose in the cytosol. 6-phosphofructokinase (EC 2.7.1.11), encoded by psul:AU252_12935 or mva:Mvan_4105 or mcb:Mycch_1833.
- 1,6-di-O-phosphonato-beta-D-fructofuranose <-> Glycerone-phosphate + Glyceraldehyde3-phosphate in the cytosol. 1,6-Diphosphofructose aldolase (EC 4.1.2.13), encoded by mll:B1R94_03145 or mdx:BTO20_03385.
- Glyceraldehyde3-phosphate <-> Glycerone-phosphate in the cytosol. Triosephosphate Isomerase (EC 5.3.1.1), encoded by nmo:Nmlp_3286 or myn:MyAD_12970.
- Oxaloacetate + ITP -> CO2 + Phosphoenolpyruvate + IDP in the cytosol. Itp:Oxaloacetate Carboxy-Lyase (Adding Itp; Phosphoenolpyruvate-Forming) (EC 4.1.1.32), encoded by mgi:Mflv_0451.
- Ethanol + NAD <-> NADH + H+ + Acetaldehyde in the cytosol. ALCOHOL-DEHYDROG-RXN (EC 1.1.1.1, 1.1.1.71), encoded by mdx:BTO20_03150 or laj:A0128_04240 or bul:BW21_1944 or bpe:BP0777 or bts:Btus_1061 or myo:OEM_49560 or mhas:MHAS_03650 or mye:AB431_25995 or gom:D7316_00146 or mkm:Mkms_0513 or mjl:Mjls_1690 or lpl:lp_0082 or nfa:NFA_35620 or mdx:BTO20_35350 or efa:EF0111 or mdx:BTO20_12475 or mit:OCO_26870 or msm:MSMEG_1138 or hpel:HZS54_15060 or msa:Mycsm_01089 or ret:RHE_CH00460.
- H2O + NAD + Acetaldehyde <-> NADH + Acetate + 2 H+ in the cytosol. Aldehyde Dehydrogenase, Putative (Aldh) (EC 1.2.1.3, 1.2.1.5), encoded by mter:4434518_03495 or mdx:BTO20_34820 or mnv:MNVI_29360 or mpa:MAP_1658 or mcht:MCHIJ_20770 or mphl:MPHLCCUG_03719 or bxe:Bxe_A0172 or mgro:FZ046_12905 or mhas:MHAS_04151 or mcb:Mycch_2488 or mthn:4412656_00421.
- ATP + CoA + Acetate -> PPi + AMP + Acetyl-CoA + H+ in the cytosol. Acetyl-Coa Synthetase (EC 6.2.1.1), encoded by msa:Mycsm_05419 or thc:TCCBUS3UF1_8380 or taq:TO73_1447 or myv:G155_27310 or ati:AL072_28255 or rch:RUM_09930 or azz:DEW08_02685 or lok:Loa_02491 or mkn:MKAN_04185 or mgi:Mflv_4983 or tsc:TSC_c07440.
- H2O + NADP + Acetaldehyde <-> NADPH + Acetate + 2 H+ in the cytosol. Aldehyde Dehydrogenase, Putative / Antiquitin, Putative (EC 1.2.1.3, 1.2.1.4, 1.2.1.5), encoded by mdx:BTO20_27860 or roa:Pd630_LPD05887.
- NADPH + H+ + Acetaldehyde <-> NADP + Ethanol in the cytosol. ALCD2y (EC 1.1.1.2, 1.1.1.71), encoded by dtx:ATSB10_10110.